Tricarboxylic acid cycle in Streptomyces cacaoi

Class: Carbohydrate metabolism. Proteins placed by automatic annotation (unreviewed entries).

Sub-pathway: isocitrate from oxaloacetate
Step 1 of 2: citrate synthase (unknown stereospecificity) (EC 2.3.3.16); citrate (Si)-synthase (EC 2.3.3.1). Genes: SCA03_39760 (A0A4Y3R149)
  oxaloacetate + acetyl-CoA + H2O = citrate + CoA + H(+) [RHEA:16845]
Step 2 of 2: aconitate hydratase (EC 4.2.1.3). Genes: SCA03_60680 (A0A4Y3R9Y0)
  citrate = D-threo-isocitrate [RHEA:10336]

Sub-pathway: succinyl-CoA from 2-oxoglutarate (dehydrogenase route)
Step 1 of 1: dihydrolipoyllysine-residue succinyltransferase (EC 2.3.1.61); oxoglutarate dehydrogenase (succinyl-transferring) (EC 1.2.4.2); 2-hydroxy-3-oxoadipate synthase (EC 2.2.1.5); 2-oxoglutarate decarboxylase (EC 4.1.1.71). Genes: kgd (SCA03_30930, A0A4Y3QZB7)
  N(6)-[(R)-dihydrolipoyl]-L-lysyl-[protein] + succinyl-CoA = N(6)-[(R)-S(8)-succinyldihydrolipoyl]-L-lysyl-[protein] + CoA [RHEA:15213]
  N(6)-[(R)-lipoyl]-L-lysyl-[protein] + 2-oxoglutarate + H(+) = N(6)-[(R)-S(8)-succinyldihydrolipoyl]-L-lysyl-[protein] + CO2 [RHEA:12188]
  glyoxylate + 2-oxoglutarate + H(+) = 2-hydroxy-3-oxoadipate + CO2 [RHEA:14341]
  2-oxoglutarate + H(+) = succinate semialdehyde + CO2 [RHEA:10524]

Sub-pathway: succinate from succinyl-CoA (ligase route)
Step 1 of 1: succinate--CoA ligase (ADP-forming) (EC 6.2.1.5); succinate--CoA ligase (GDP-forming) (EC 6.2.1.4). Genes: sucC1 (SCA03_14170, A0A4Y3QTY6), sucD (SCA03_14180, A0A4Y3QW23)
  succinate + ATP + CoA = succinyl-CoA + ADP + phosphate [RHEA:17661]
  GTP + succinate + CoA = succinyl-CoA + GDP + phosphate [RHEA:22120]

Sub-pathway: fumarate from succinate (eukaryal route)
Step 1 of 1: succinate dehydrogenase (EC 1.3.5.1). Genes: SCA03_49820 (A0A4Y3R429)
  a quinone + succinate = fumarate + a quinol [RHEA:40523]

Sub-pathway: (S)-malate from fumarate
Step 1 of 1: fumarate hydratase (EC 4.2.1.2). Genes: fumC (SCA03_46610, A0A4Y3R8E1)
  (S)-malate = fumarate + H2O [RHEA:12460]

Not placed at a step:
Other members. Genes: SCA03_21170 (A0A4Y3QVX4)
